Oxidative phosphorylation - Thermobispora bispora
KEGG pathway tbi00190
Organism: Thermobispora bispora (Prokaryotes > Bacteria > Actinomycetota > Thermobispora)
Projected from a reference pathway through KEGG orthologs, so not all of it need apply to this organism.
Class: Metabolism > Energy metabolism

Reactions:
* Succinate + Quinone => Fumarate + Hydroquinone. Quinone + Succinate <=> Hydroquinone + Fumarate (R02164, EC 1.3.5.1). Catalysed by succinate dehydrogenase flavoprotein subunit: Tbis_3050; succinate dehydrogenase iron-sulfur subunit: Tbis_3051.
* Ubiquinone + NADH + H+ => Ubiquinol + NAD+. Ubiquinone + NADH + H+ + 4 H+ <=> Ubiquinol + NAD+ + 4 H+ (R11945, EC 7.1.1.2). Catalysed by NADH-quinone oxidoreductase subunit A: Tbis_0281, Tbis_0315; NADH-quinone oxidoreductase subunit B: Tbis_0282, Tbis_0316; NADH-quinone oxidoreductase subunit C: Tbis_0283, Tbis_0317; NADH-quinone oxidoreductase subunit D: Tbis_0284, Tbis_3440; NADH-quinone oxidoreductase subunit E: Tbis_0285; NADH-quinone oxidoreductase subunit F: Tbis_0286; NADH-quinone oxidoreductase subunit G: Tbis_0287; NADH-quinone oxidoreductase subunit H: Tbis_0288, Tbis_0318; NADH-quinone oxidoreductase subunit I: Tbis_0289, Tbis_0320; NADH-quinone oxidoreductase subunit J: Tbis_0290, Tbis_0321; NADH-quinone oxidoreductase subunit K: Tbis_0291, Tbis_0322; NADH-quinone oxidoreductase subunit L: Tbis_0292, Tbis_0323; NADH-quinone oxidoreductase subunit M: Tbis_0293, Tbis_0324; NADH-quinone oxidoreductase subunit N: Tbis_0294, Tbis_0325.

Other genes on the map:
* Tbis_0736: cytochrome bd ubiquinol oxidase subunit I [K00425; EC 7.1.1.7]
* Tbis_2750: cytochrome bd ubiquinol oxidase subunit I [K00425; EC 7.1.1.7]
* Tbis_0737: cytochrome bd ubiquinol oxidase subunit II [K00426; EC 7.1.1.7]
* Tbis_2749: cytochrome d ubiquinol oxidase, subunit II [K00426; EC 7.1.1.7]
* Tbis_3452: Inorganic diphosphatase [K01507; EC 3.6.1.1]
* Tbis_0894: F-type H+-transporting ATPase subunit a [K02108]
* Tbis_0896: F-type H+-transporting ATPase subunit b [K02109]
* Tbis_0895: F-type H+-transporting ATPase subunit c [K02110]
* Tbis_0898: ATP synthase F1, alpha subunit [K02111; EC 7.1.2.2, 7.2.2.1]
* Tbis_0900: ATP synthase F1, beta subunit [K02112; EC 7.1.2.2, 7.2.2.1]
* Tbis_0897: F-type H+-transporting ATPase subunit delta [K02113]
* Tbis_0901: F-type H+-transporting ATPase subunit epsilon [K02114]
* Tbis_0899: F-type H+-transporting ATPase subunit gamma [K02115]
* Tbis_1979: protoheme IX farnesyltransferase [K02257; EC 2.5.1.141]
* Tbis_1977: cytochrome oxidase assembly [K02259; EC 1.17.99.9]
* Tbis_1290: cytochrome c oxidase, subunit I [K02274; EC 7.1.1.9]
* Tbis_1901: cytochrome c oxidase, subunit I [K02274; EC 7.1.1.9]
* Tbis_1289: cytochrome c oxidase, subunit II [K02275; EC 7.1.1.9]
* Tbis_1296: Cytochrome-c oxidase [K02276; EC 7.1.1.9]
* Tbis_1515: NADH dehydrogenase [K03885; EC 1.6.5.9]
* Tbis_3127: FAD-dependent pyridine nucleotide-disulfide oxidoreductase [K03885; EC 1.6.5.9]
* Tbis_3198: FAD-dependent pyridine nucleotide-disulfide oxidoreductase [K03885; EC 1.6.5.9]
* Tbis_1295: cytochrome c class I [K03889; EC 7.1.1.8]
* Tbis_1294: Rieske (2Fe-2S) domain protein [K03890; EC 7.1.1.8]
* Tbis_1293: Cytochrome b/b6 domain protein [K03891; EC 7.1.1.8]
* Tbis_1291: hypothetical protein [K27109; EC 7.1.1.9]

Compounds on the reference map, across all species:
H2O; ATP; NAD+; NADH; Oxygen; ADP; Orthophosphate; Diphosphate; Succinate; FMN; H+; Fumarate; Ubiquinol; Ubiquinone; Cytochrome c; Triphosphate

Modules complete in this genome:
* NADH:quinone oxidoreductase, prokaryotes (M00144)
* Cytochrome bc1 complex respiratory unit (M00151)
* Cytochrome c oxidase, prokaryotes (M00155)
* F-type ATPase, prokaryotes and chloroplasts (M00157)
